L-serine biosynthesis in Conyzicola lurida

Class: Amino-acid biosynthesis. Proteins placed by automatic annotation (unreviewed entries).

Sub-pathway: L-serine from 3-phospho-D-glycerate
Step 1 of 3: phosphoglycerate dehydrogenase (EC 1.1.1.95); 2-oxoglutarate reductase (EC 1.1.1.399). Genes: HD599_002349 (A0A841AQP6)
  (2R)-3-phosphoglycerate + NAD(+) = 3-phosphooxypyruvate + NADH + H(+) [RHEA:12641]
  (R)-2-hydroxyglutarate + NAD(+) = 2-oxoglutarate + NADH + H(+) [RHEA:49612]
Step 2 of 3: phosphoserine transaminase (EC 2.6.1.52). Genes: HD599_000415 (A0A841AJD9)
  O-phospho-L-serine + 2-oxoglutarate = 3-phosphooxypyruvate + L-glutamate [RHEA:14329]
  4-(phosphooxy)-L-threonine + 2-oxoglutarate = (R)-3-hydroxy-2-oxo-4-phosphooxybutanoate + L-glutamate [RHEA:16573]
Step 3 of 3: phosphoserine phosphatase (EC 3.1.3.3). Genes: HD599_001447 (A0A841AL61)
  O-phospho-D-serine + H2O = D-serine + phosphate [RHEA:24873]
  O-phospho-L-serine + H2O = L-serine + phosphate [RHEA:21208]
